Organism: Dielma fastidiosa. Proteins placed by automatic annotation (unreviewed entries).

Sub-pathway: CDP-diacylglycerol from sn-glycerol 3-phosphate
Step 3 of 3: phosphatidate cytidylyltransferase (EC 2.7.7.41). Genes: DES51_110156 (A0A2V2F0T1)
  a 1,2-diacyl-sn-glycero-3-phosphate + CTP + H(+) = a CDP-1,2-diacyl-sn-glycerol + diphosphate [RHEA:16229]

Pathway: CDP-diacylglycerol biosynthesis (phospholipid metabolism) in Dielma fastidiosa.
